Platelet-mediated interactions with vascular and circulating cells
Organism: Canis familiaris. WikiPathways WP4462.
This pathway was inferred from Homo sapiens pathway WP4462.gpml (WP4462_r139061) with a 91.0% conversion rate.
Classified as: endothelial cell; thrombosis; professional antigen presenting cell; dendritic cell; neutrophil; eosinophil; leukocyte; monocyte; platelet; T cell; natural killer cell; hemostasis pathway; B cell

This pathway describes platelet-mediated interactions with vascular or circulating cells. It is adapted from figure 2 in Koupenova et al, in collaboration with Dr. Milka Koupenova. 

Platelets interact with endothelial and immune cells in the circulation, and control the response to microbes, inflammatory stimuli, and vessel damage. 
Through their TLRs or inflammatory signals, platelets can change their surface expression and release their granule content and in that way interact with different immune cells.
Platelets form heterotypic aggregates with other immune cells and initiate innate immune responses in the presence of TLR agonists and viruses (encephalomyocarditis virus, coxsackievirus B, dengue, flu and HIV). 
Platelets can also interact with dendritic cells through P-selectin, and activate them to become antigen-presenting through their CD154. 
Platelets engage the adaptive immune response by releasing their granule content which leads to IgG production and control of T-cell function. 
Similarly, platelets are able to activate the endothelium, make it more permeable, and mediate leukocyte trafficking to the inflamed endothelium. 

Description is adapted from Koupenova et al.

Interactions (the order is not curated; it follows the arrows of the diagram):
1. Inflammatory signals Infection -> (TLR2, TLR4) (dashed line)
2. SELPLG <-> cell (also taking part, side not shown in the drawing: Formation of heterotypic aggregates (HAGs))
3. cell -> (PF4, Serotonin, CCL5, B9D2 (TGFB1), TGFB2, TGFB3)
4. cell + Dengue, flu, CMV -> IL1B (promoted by TLR4)
5. IL1B -> Increased endothelial permeability
6. SELPLG <-> SELP (also taking part, side not shown in the drawing: Formation of heterotypic aggregates (HAGs))
7. cell -> (IL1B, CCL2)
8. (IL1B, CCL2) -> Recruitment of leukocytes
9. cell => DCs become antigen presenting cells
10. CD40LG <-> CD40
11. SELPLG <-> SELP
12. CD40 drives transcription or translation of (SELE, VCAM1, ICAM1)
13. CD40 <-> CD40LG
14. (SELE, VCAM1, ICAM1) -> Recruitment of leukocytes

Also drawn, without a connecting line: TLR7

Genes and proteins (16): SELE, SELP, TLR2, IL1B, CD40, TLR4, TLR7, VCAM1, ICAM1, CCL5, TGFB1, CD40LG, SELPLG, CCL2, TGFB2, TGFB3

Metabolites: Serotonin

Diagram labels: Neutrophil; Eosinophil; Monocyte; Dendritic cell; Endothelial cell; Platelet; NK cell; T cell; Granule content release; B cell
References:
- Koupenova M et al. (2018) Circulating Platelets as Mediators of Immunity, Inflammation, and Thrombosis. Circ Res. PMID 29348254